MapMan bin: Coenzyme metabolism > chlorophyll metabolism > chlorophyll biosynthesis > protochlorophyllide oxidoreductase (POR) activities > light-dependent POR chaperone (CPP1)
Species: Sorghum bicolor
Database: MapMan bin assignment (PLAZA 5.0)
Identifier: 7.13.1.4.2
Parent bin: Coenzyme metabolism > chlorophyll metabolism > chlorophyll biosynthesis > protochlorophyllide oxidoreductase (POR) activities

Genes assigned to this bin (3):
- LOC110433070 (protein CHAPERONE-LIKE PROTEIN OF POR1, chloroplastic)
- LOC110437011 (protein CHAPERONE-LIKE PROTEIN OF POR1, chloroplastic-like)
- LOC8055774 (protein CHAPERONE-LIKE PROTEIN OF POR1, chloroplastic)
